# Fructose and mannose metabolism - Anopheles coustani
KEGG pathway acos00051
Organism: Anopheles coustani (Eukaryotes > Animals > Insects > Diptera)
Genes are placed on KEGG's reference pathway by orthology. The organism may not use every step.
Only part of this genome's gene assignments is listed here.
Class: Metabolism > Carbohydrate metabolism

## GDP-Man biosynthesis, Man => GDP-Man (module M01015, complete in this genome)
1) D-Mannose => D-Mannose 6-phosphate. ATP + D-Mannose <=> ADP + D-Mannose 6-phosphate (R01326, EC 2.7.1.1). Catalysed by hexokinase: Hex-A (131270944).
2) D-Mannose 6-phosphate <=> D-Mannose 1-phosphate (R01818, EC 5.4.2.8). Catalysed by phosphomannomutase: Pmm2 (131261258).
3) D-Mannose 1-phosphate => GDP-mannose. GTP + D-Mannose 1-phosphate <=> Diphosphate + GDP-mannose (R00885, EC 2.7.7.13). Catalysed by mannose-1-phosphate guanylyltransferase: Gmppb (131260586).

## GDP-L-Fuc biosynthesis, GDP-Man => GDP-L-Fuc (module M01016, complete in this genome)
1) GDP-mannose => GDP-4-dehydro-6-deoxy-D-mannose. GDP-mannose <=> GDP-4-dehydro-6-deoxy-D-mannose + H2O (R00888, EC 4.2.1.47). Catalysed by GDPmannose 4,6-dehydratase: Gmd (131266944).
2) GDP-4-dehydro-6-deoxy-D-mannose => GDP-L-fucose. GDP-L-fucose + NADP+ <=> GDP-4-dehydro-6-deoxy-D-mannose + NADPH + H+ (R05692, EC 1.1.1.271). Catalysed by GDP-L-fucose synthase: Gmer (131262316).

## Further reactions
* D-Fructose 6-phosphate <=> D-Mannose 6-phosphate. D-Mannose 6-phosphate <=> D-Fructose 6-phosphate (R00772, EC 5.3.1.8). Catalysed by mannose-6-phosphate isomerase: Mpi (131269622).
* D-Fructose => D-Fructose 6-phosphate. ATP + D-Fructose <=> ADP + D-Fructose 6-phosphate (R00760, EC 2.7.1.1). Catalysed by hexokinase: Hex-A.
* D-Fructose 6-phosphate => D-Fructose 1,6-bisphosphate. ATP + D-Fructose 6-phosphate <=> ADP + D-Fructose 1,6-bisphosphate (R00756, EC 2.7.1.11). Catalysed by 6-phosphofructokinase 1: Pfk (131262613).
* D-Fructose 1,6-bisphosphate => D-Fructose 6-phosphate. D-Fructose 1,6-bisphosphate + H2O <=> D-Fructose 6-phosphate + Orthophosphate (R00762, EC 3.1.3.11). Catalysed by fructose-1,6-bisphosphatase I: fbp (131266132).
* D-Fructose 1,6-bisphosphate <=> D-Glyceraldehyde 3-phosphate. D-Fructose 1,6-bisphosphate <=> Glycerone phosphate + D-Glyceraldehyde 3-phosphate (R01068, EC 4.1.2.13). Catalysed by fructose-bisphosphate aldolase, class I: Ald1 (131261228).
* D-Glyceraldehyde 3-phosphate <=> Glycerone phosphate (R01015, EC 5.3.1.1). Catalysed by triosephosphate isomerase (TIM): Tpi (131258827).
* beta-D-Fructose 2,6-bisphosphate => D-Fructose 6-phosphate. beta-D-Fructose 2,6-bisphosphate + H2O <=> D-Fructose 6-phosphate + Orthophosphate (R00763, EC 3.1.3.46). Catalysed by 6-phosphofructo-2-kinase / fructose-2,6-biphosphatase 3: 131266060; 6-phosphofructo-2-kinase / fructose-2,6-biphosphatase 2: 131261077.
* D-Fructose 1-phosphate <=> Glycerone phosphate + D-Glyceraldehyde (R02568, EC 4.1.2.13). Catalysed by fructose-bisphosphate aldolase, class I: Ald1.
* beta-D-Fructose 2,6-bisphosphate => beta-D-Fructose 6-phosphate. beta-D-Fructose 2,6-bisphosphate + H2O <=> beta-D-Fructose 6-phosphate + Orthophosphate (R02731, EC 3.1.3.46). Catalysed by 6-phosphofructo-2-kinase / fructose-2,6-biphosphatase 3: 131266060.
* D-Sorbitol <=> alpha-D-Glucose. D-Sorbitol + NADP+ <=> alpha-D-Glucose + NADPH + H+ (R01787, EC 1.1.1.21). Catalysed by aldehyde reductase: 131272827.
* L-Fuconate => 2-Dehydro-3-deoxy-L-fuconate. L-Fuconate <=> 2-Dehydro-3-deoxy-L-fuconate + H2O (R03688, EC 4.2.1.68). Catalysed by L-fuconate dehydratase: 131263721.

## Modules complete in this genome
* GDP-L-Fuc biosynthesis, GDP-Man => GDP-L-Fuc (M01016)
* GDP-Man biosynthesis, Man => GDP-Man (M01015)
* GDP-Man biosynthesis, Fru-6P => GDP-Man (M01000)
